# RNA polymerase - Beta vulgaris (sugar beet)
KEGG pathway bvg03020
Organism: Beta vulgaris (sugar beet) (Eukaryotes > Plants > Eudicots > Goosefoot family)
The steps and any description are KEGG's general ones. This genome's genes are matched to them by orthology.
Class: Genetic Information Processing > Transcription

Genes
  LOC104900705 (104900705): DNA-directed RNA polymerase II subunit RPB2 [K03010; EC 2.7.7.6]
  LOC104897786 (104897786): DNA-directed RNA polymerase II subunit 1 [K03006; EC 2.7.7.6]
  LOC104904974 (104904974): DNA-directed RNA polymerases II [K03011]
  LOC104889793 (104889793): DNA-directed RNA polymerases II [K03008]
  LOC104902640 (104902640): DNA-directed RNA polymerases IV and V subunit 4 [K03012]
  LOC104899323 (104899323): DNA-directed RNA polymerase II subunit 4 [K03012]
  104900045: DNA-directed RNA polymerase II subunit RPB7 [K03015]
  LOC104888412 (104888412): DNA-directed RNA polymerases II [K03017]
  LOC104905890 (104905890): DNA-directed RNA polymerase III subunit 2 [K03021; EC 2.7.7.6]
  104883712: DNA-directed RNA polymerase III subunit 1 [K03018; EC 2.7.7.6]
  104905760: DNA-directed RNA polymerase III subunit 1 [K03018; EC 2.7.7.6]
  104900027: DNA-directed RNA polymerases I and III subunit RPAC2 [K03020]
  104891987: DNA-directed RNA polymerases I and III subunit RPAC1 [K03027]
  104888548: DNA-directed RNA polymerase III subunit rpc3 [K03023]
  104906636: hypothetical protein isoform A [K03026]
  104906635: hypothetical protein isoform A [K03026]
  104883429: DNA-directed RNA polymerase III subunit rpc4 [K03026]
  104899334: DNA-directed RNA polymerase III subunit RPC5 [K14721]
  104894774: probable DNA-directed RNA polymerase III subunit rpc6 [K03025]
  104890066: DNA-directed RNA polymerase III subunit RPC7 [K03024]
  104890075: DNA-directed RNA polymerase III subunit RPC7 [K03024]
  LOC104888681 (104888681): DNA-directed RNA polymerase III subunit RPC8 [K03022]
  104894480: DNA-directed RNA polymerase III subunit RPC9 [K25304]
  LOC104894127 (104894127): DNA-directed RNA polymerase III subunit RPC10-like [K03019]
  104883993: DNA-directed RNA polymerase I subunit 1 [K02999; EC 2.7.7.6]
  104905607: DNA-directed RNA polymerase I subunit RPA12 [K03000]
  LOC104899780 (104899780): DNA-directed RNA polymerase I subunit RPA49 [K03005]
  LOC104904036 (104904036): DNA-directed RNA polymerases II and IV subunit 5A [K03013]
  LOC104889472 (104889472): DNA-directed RNA polymerase V subunit 5A [K03013]
  LOC104899275 (104899275): DNA-directed RNA polymerases II and IV subunit 5A [K03013]
  LOC104887552 (104887552): DNA-directed RNA polymerase V subunit 5C [K03013]
  LOC104905507 (104905507): DNA-directed RNA polymerases II [K03014]
  LOC104889864 (104889864): DNA-directed RNA polymerases II [K03016]
  LOC104893387 (104893387): DNA-directed RNA polymerases II [K03009]
  LOC104908813 (104908813): DNA-directed RNA polymerases I [K03007]
  104892354: DNA-directed RNA polymerase IV subunit 1 [K16250; EC 2.7.7.6]
  104887529: DNA-directed RNA polymerase V subunit 1 [K16251; EC 2.7.7.6]
  104903422: DNA-directed RNA polymerase V subunit 7 [K16253]
